1,6-anhydro-N-acetylmuramate degradation in Mucilaginibacter mallensis

Class: Amino-sugar metabolism. Proteins placed by automatic annotation (unreviewed entries).

Member: anhydro-N-acetylmuramic acid kinase (EC 2.7.1.170). Genes: anmK (SAMN05216490_4412, A0A1H2BWT5)
  1,6-anhydro-N-acetyl-beta-muramate + ATP + H2O = N-acetyl-D-muramate 6-phosphate + ADP + H(+) [RHEA:24952]
